# Amino acid metabolism > degradation > branched-chain amino acid > leucine > methylcrotonoyl-CoA carboxylase heterodimer

Organism: Triticum dicoccoides
Source: MapMan bin assignment (PLAZA 5.0)

Amino acid metabolism > degradation > branched-chain amino acid > leucine > methylcrotonoyl-CoA carboxylase heterodimer > subunit alpha (1):
TRIDC5AG008180

Amino acid metabolism > degradation > branched-chain amino acid > leucine > methylcrotonoyl-CoA carboxylase heterodimer > subunit beta (2):
LOC119287719, LOC119329052

Identifier: 4.2.7.5.1
Parent bin: Amino acid metabolism > degradation > branched-chain amino acid > leucine
Child terms with annotated genes: Amino acid metabolism > degradation > branched-chain amino acid > leucine > methylcrotonoyl-CoA carboxylase heterodimer > subunit alpha (1); Amino acid metabolism > degradation > branched-chain amino acid > leucine > methylcrotonoyl-CoA carboxylase heterodimer > subunit beta (2)
